EMBL GEMs Desulfurobacterium indicum K6013: Pentose phosphate pathway
Organism: Desulfurobacterium indicum K6013
7 reactions and 6 genes.
The model file names no subsystems; reactions are grouped by the subsystem or pathway that their identifiers have in BiGG, VMH, KEGG or MetaCyc, so a group may be only a fragment of its pathway.

1. Ribose-5-phosphate isomerase, EC 5.3.1.6
   Alpha-D-Ribose 5-phosphate <=> D-Ribulose 5-phosphate  (cytosol)
   Genes: WP_076713611.1

2. Ribulose 5-phosphate 3-epimerase, EC 5.1.3.1
   D-Ribulose 5-phosphate <=> D-Xylulose 5-phosphate  (cytosol)
   Genes: WP_076713614.1

3. Transketolase, EC 2.2.1.1
   Alpha-D-Ribose 5-phosphate + D-Xylulose 5-phosphate <=> Glyceraldehyde 3-phosphate + Sedoheptulose 7-phosphate  (cytosol)
   Genes: WP_076713304.1 and WP_076713327.1

4. Transaldolase, EC 2.2.1.2
   Glyceraldehyde 3-phosphate + Sedoheptulose 7-phosphate <=> D-Erythrose 4-phosphate + D-Fructose 6-phosphate  (cytosol)
   Genes: WP_076712922.1

5. Transketolase, EC 2.2.1.1
   D-Erythrose 4-phosphate + D-Xylulose 5-phosphate <=> D-Fructose 6-phosphate + Glyceraldehyde 3-phosphate  (cytosol)
   Genes: WP_076713304.1 and WP_076713327.1

6. Phosphofructokinase (s7p), EC 2.7.1.11
   ATP + Sedoheptulose 7-phosphate => ADP + H+ + Sedoheptulose 1,7-bisphosphate  (cytosol)

7. Sedoheptulose-bisphosphatase, EC 3.1.3.37
   H2O + Sedoheptulose 1,7-bisphosphate => Phosphate + Sedoheptulose 7-phosphate  (cytosol)
   Genes: WP_078058033.1

Genes: WP_076713614.1, WP_076713611.1, WP_078058033.1, WP_076712922.1, WP_076713304.1, WP_076713327.1